Pathway: Phagosome - Hirundo rustica (Barn swallow)
KEGG pathway hrt04145
Organism: Hirundo rustica (Barn swallow) (Eukaryotes > Animals > Birds > Passeriformes)
Derived from the reference map by orthology, which does not show that the pathway is active here.
Class: Cellular Processes > Transport and catabolism

Phagocytosis is the process of taking in relatively large particles by a cell, and is a central mechanism in the tissue remodeling, inflammation, and defense against infectious agents. A phagosome is formed when the specific receptors on the phagocyte surface recognize ligands on the particle surface. After formation, nascent phagosomes progressively acquire digestive characteristics. This maturation of phagosomes involves regulated interaction with the other membrane organelles, including recycling endosomes, late endosomes and lysosomes. The fusion of phagosomes and lysosomes releases toxic products that kill most bacteria and degrade them into fragments. However, some bacteria have strategies to escape the bactericidal mechanisms associated with phagocytosis and survive within host phagocytes.

Interactions and regulation (reference wiring, genes placed by orthology)
  Key: -> activation, -| inhibition, => induced expression, =| repressed expression, --- binding, -+- dissociation, ..> indirect effect, -/- lost interaction, ... state change.
  the complex of EEA1 + RAB5A/RAB5B/RAB5C --- PIK3C3
  the complex of DYNC1H1 group (DYNC1H1, DYNC2H1, DYNC1I2, DYNC1I1, DYNC1LI1, DYNC1LI2) + RAB7A/RAB7B + RILP --- the complex of TUBAL3 group (TUBAL3, TUBA8, TUBA1A, 120754853 [TUBA], 120754957 [TUBA], 120757006 [TUBA], 120762739 [TUBA], 120764463 [TUBA], 120764465 [TUBA]) + TUBB6 group (TUBB6, TUBB3, TUBB1, TUBB4B, 120750287 [TUBB], 120751773 [TUBB])
  TUBAL3 group --- TUBB6 group

Genes
  PIK3C3 (120765437): phosphatidylinositol 3-kinase catalytic subunit type 3 isoform X1 [K00914; EC 2.7.1.137]
  PIKFYVE (120755019): 1-phosphatidylinositol 3-phosphate 5-kinase isoform X1 [K00921; EC 2.7.1.150]
  PIK3CA (120756929): phosphatidylinositol 4,5-bisphosphate 3-kinase catalytic subunit alpha isoform [K00922; EC 2.7.1.153]
  PIK3CB (120757477): phosphatidylinositol 4,5-bisphosphate 3-kinase catalytic subunit beta isoform [K00922; EC 2.7.1.153]
  PIK3CD (120762378): LOW QUALITY PROTEIN: phosphatidylinositol 4,5-bisphosphate 3-kinase catalytic subunit delta isoform [K00922; EC 2.7.1.153]
  ALPL (120762247): alkaline phosphatase, tissue-nonspecific isozyme [K01077; EC 3.1.3.1]
  120763451: mast cell protease 1A-like [K01319; EC 3.4.21.20]
  CTSB (120750093): cathepsin B [K01363; EC 3.4.22.1]
  CTSL (120765311): procathepsin L [K01365; EC 3.4.22.15]
  CTSS (120764228): cathepsin S [K01368; EC 3.4.22.27]
  CTSK (120764214): cathepsin K [K01371; EC 3.4.22.38]
  CTSD (120754026): cathepsin D [K01379; EC 3.4.23.5]
  MMP9 (120760024): matrix metalloproteinase-9 (gelatinase B) [K01403; EC 3.4.24.35]
  DNM3 (120756257): dynamin-3 isoform X1 [K01528; EC 3.6.5.5]
  DNM1 (120761888): dynamin-1 isoform X1 [K01528; EC 3.6.5.5]
  ATP6V1H (120757483): V-type H+-transporting ATPase subunit H [K02144]
  ATP6V1A (120764741): V-type H+-transporting ATPase subunit A [K02145; EC 7.1.2.2]
  ATP6V0D2 (120756101): V-type H+-transporting ATPase subunit d [K02146]
  ATP6V0D1 (120757725): V-type H+-transporting ATPase subunit d [K02146]
  120748290: V-type H+-transporting ATPase subunit B [K02147]
  ATP6V1B2 (120764078): V-type H+-transporting ATPase subunit B [K02147]
  ATP6V1C2 (120749928): V-type H+-transporting ATPase subunit C [K02148]
  ATP6V1C1 (120754672): V-type H+-transporting ATPase subunit C [K02148]
  ATP6V1D (120753968): V-type H+-transporting ATPase subunit D [K02149]
  ATP6V1E1 (120751726): V-type H+-transporting ATPase subunit E [K02150]
  ATP6V1F (120752309): V-type H+-transporting ATPase subunit F [K02151]
  ATP6V1G3 (120756588): V-type H+-transporting ATPase subunit G [K02152]
  ATP6V1G1 (120761780): V-type H+-transporting ATPase subunit G [K02152]
  120755754: V-type H+-transporting ATPase subunit e [K02153]
  ATP6V0E1 (120759263): V-type H+-transporting ATPase subunit e [K02153]
  ATP6V0A4 (120751594): V-type H+-transporting ATPase subunit a [K02154]
  TCIRG1 (120753700): V-type H+-transporting ATPase subunit a [K02154]
  ATP6V0A2 (120760499): V-type H+-transporting ATPase subunit a [K02154]
  ATP6V0A1 (120763933): V-type H+-transporting ATPase subunit a [K02154]
  ATP6V0C (120759586): V-type H+-transporting ATPase 16kDa proteolipid subunit [K02155]
  PIK3R3 (120756367): phosphatidylinositol 3-kinase regulatory subunit gamma isoform X1 [K02649]
  PIK3R2 (120763569): phosphatidylinositol 3-kinase regulatory subunit beta [K02649]
  PIK3R1 (120765192): phosphatidylinositol 3-kinase regulatory subunit alpha isoform X1 [K02649]
  ATP6V0B (120756656): V-type H+-transporting ATPase 21kDa proteolipid subunit [K03661]
  ATP6AP1 (120751782): V-type H+-transporting ATPase S1 subunit [K03662]
  120747836: complement C3-like [K03990]
  RAC1 (120759467): ras-related C3 botulinum toxin substrate 1 [K04392]
  DCTN1 (120752541): dynactin subunit 1 isoform X1 [K04648]
  THBS2 (120750745): thrombospondin-2 [K04659]
  COMP (120763296): cartilage oligomeric matrix protein [K04659]
  THBS3 (120764283): thrombospondin-3 [K04659]
  THBS4 (120765191): thrombospondin-4 [K04659]
  CFTR (120751779): cystic fibrosis transmembrane conductance regulator [K05031; EC 5.6.1.6]
  120752864: toll-like receptor 1 [K05398]
  120764785: antigen peptide transporter 1-like [K05653; EC 7.4.2.14]
  120764784: antigen peptide transporter 2-like isoform X1 [K05654; EC 7.4.2.14]
  120758534: actin, cytoplasmic type 5 [K05692]
  ACTB (120759701): actin, cytoplasmic 1 [K05692]
  ACTG1 (120760819): actin, cytoplasmic 2 [K05692]
  ITGB1 (120749084): integrin beta-1 isoform X1 [K05719]
  SYK (120765794): tyrosine-protein kinase SYK [K05855; EC 2.7.10.2]
  CD36 (120751422): platelet glycoprotein 4 [K06259]
  ITGB2 (120755000): integrin beta-2 [K06464]
  ITGA2 (120765354): integrin alpha-2 [K06481]
  ITGAV (120754943): integrin alpha-V [K06487]
  ITGB3 (120763837): integrin beta-3 isoform X1 [K06493]
  CD63 (120764512): CD63 antigen [K06497]
  LAMP1 (120765088): lysosome-associated membrane glycoprotein 1 [K06528]
  LAMP2 (120765105): lysosome-associated membrane glycoprotein 2 isoform X1 [K06528]
  120750511: macrophage mannose receptor 1-like isoform X1 [K06560]
  120750521: macrophage mannose receptor 1-like [K06560]
  120750528: LOW QUALITY PROTEIN: macrophage mannose receptor 1-like [K06560]
  120750532: macrophage mannose receptor 1-like [K06560]
  120750541: LOW QUALITY PROTEIN: macrophage mannose receptor 1-like [K06560]
  PLA2R1 (120754991): secretory phospholipase A2 receptor isoform X1 [K06560]
  MRC2 (120763787): C-type mannose receptor 2 [K06560]
  ITGB5 (120755010): integrin beta-5 [K06588]
  SEC61G (120760846): protein transport protein Sec61 subunit gamma isoform X1 [K07342]
  TUBAL3 (120751692): tubulin alpha chain-like 3 [K07374]
  TUBA8 (120752423): tubulin alpha-8 chain isoform X1 [K07374]
  120754853: tubulin alpha-4A chain-like [K07374]
  120754957: tubulin alpha-5 chain [K07374]
  120757006: tubulin alpha-3 chain-like isoform X1 [K07374]
  120762739: tubulin alpha-8 chain [K07374]
  120764463: tubulin alpha-1B chain [K07374]
  TUBA1A (120764464): tubulin alpha-1A chain [K07374]
  120764465: tubulin alpha-1C chain [K07374]
  120750287: tubulin beta [K07375]
  TUBB6 (120751237): tubulin beta [K07375]
  120751773: tubulin beta [K07375]
  TUBB3 (120757908): tubulin beta [K07375]
  TUBB1 (120760196): tubulin beta [K07375]
  TUBB4B (120761639): tubulin beta [K07375]
  RAC2 (120751425): ras-related C3 botulinum toxin substrate 2 isoform X1 [K07860]
  RAB27A (120758882): ras-related protein Rab-27A [K07885]
  RAB5A (120751546): ras-related protein Rab-5A [K07887]
  RAB5B (120764489): ras-related protein Rab-5B [K07888]
  RAB5C (120763672): ras-related protein Rab-5C [K07889]
  RAB7A (120758099): ras-related protein Rab-7a [K07897; EC 3.6.5.2]
  RAB7B (120762821): ras-related protein Rab-7b [K07898]
  120757694: cytochrome b-245 light chain [K08009]
  NCF2 (120756517): neutrophil cytosol factor 2 isoform X1 [K08010]
  NCF1 (120761330): neutrophil cytosol factor 1 [K08011]
  NCF4 (120751588): neutrophil cytosol factor 4 [K08012]
  CANX (120759095): calnexin [K08054]
  CALR (120764711): calreticulin [K08057]
  PIK3R4 (120753615): phosphoinositide 3-kinase regulatory subunit 4 [K08333; EC 2.7.11.1]
  BECN1 (120763656): beclin-1 [K08334]
  ATG12 (120765739): ubiquitin-like protein ATG12 [K08336]
  ATG7 (120758234): ubiquitin-like modifier-activating enzyme ATG7 isoform X1 [K08337]
  ATG5 (120750600): autophagy protein 5 [K08339]
  GABARAP (120748076): gamma-aminobutyric acid receptor-associated protein [K08341]
  GABARAPL1 (120751464): gamma-aminobutyric acid receptor-associated protein-like 1 [K08341]
  GABARAPL2 (120757931): gamma-aminobutyric acid receptor-associated protein-like 2 [K08341]
  120748306: LOW QUALITY PROTEIN: cysteine protease ATG4D-like [K08342; EC 3.4.22.-]
  ATG4C (120756699): cysteine protease ATG4C [K08342; EC 3.4.22.-]
  ATG4B (120756924): cysteine protease ATG4B [K08342; EC 3.4.22.-]
  ATG4A (120761954): cysteine protease ATG4A isoform X1 [K08342; EC 3.4.22.-]
  ATG3 (120748477): ubiquitin-like-conjugating enzyme ATG3 [K08343]
  STX7 (120750782): syntaxin-7 [K08488]
  STX18 (120752567): syntaxin-18 isoform X1 [K08492]
  SNAP23 (120753866): synaptosomal-associated protein 23 [K08508]
  VAMP7 (120761965): vesicle-associated membrane protein 7 [K08515]
  SEC22B (120756787): vesicle-trafficking protein SEC22b [K08517]
  SEC61B (120754089): protein transport protein Sec61 subunit beta [K09481]
  COLEC12 (120757281): collectin-12 [K10062]
  COLEC11 (120751136): collectin-11 isoform X1 [K10066]
  120755983: pulmonary surfactant-associated protein A-like [K10067]
  120756022: pulmonary surfactant-associated protein A-like [K10067]
  M6PR (120748631): cation-dependent mannose-6-phosphate receptor [K10089]
  120761877: ficolin [K10104]
  120752902: toll-like receptor 2 type-2 [K10159]
  120753504: toll-like receptor 2 type-1 [K10159]
  TLR4 (120761701): toll-like receptor 4 [K10160]
  120752934: toll-like receptor 6 [K10169]
  DYNC1H1 (120753902): dynein cytoplasmic 1 heavy chain [K10413]
  DYNC2H1 (120748997): dynein cytoplasmic 2 heavy chain [K10414]
  DYNC1I2 (120754928): dynein cytoplasmic 1 intermediate chain [K10415]
  DYNC1I1 (120756339): dynein cytoplasmic 1 intermediate chain [K10415]
  DYNC1LI1 (120751695): cytoplasmic dynein 1 light intermediate chain 1 isoform X1 [K10416]
  DYNC1LI2 (120757629): cytoplasmic dynein 1 light intermediate chain 2 [K10416]
  DYNC2LI1 (120750332): dynein cytoplasmic 2 light intermediate chain [K10417]
  120760343: dynein light chain LC8-type [K10418]
  DYNLL2 (120761189): dynein light chain LC8-type [K10418]
  DYNLRB1 (120760220): dynein light chain roadblock-type 1 [K10419]
  DYNLT3 (120749347): dynein light chain Tctex-type 1/3 [K10420]
  DYNLT1 (120750293): dynein light chain Tctex-type 1/3 [K10420]
  DCTN2 (120747876): dynactin 2 [K10424]
  DCTN4 (120759267): dynactin 4 [K10426]
  DCTN5 (120766118): dynactin 5 [K10427]
  DCTN6 (120752817): dynactin 6 [K10428]
  MAP1LC3C (120750379): microtubule-associated proteins 1A/1B light chain 3C [K10435]
  MAP1LC3B (120758029): microtubule-associated proteins 1A/1B light chain 3B [K10435]
  MAP1LC3A (120760019): microtubule-associated proteins 1A/1B light chain 3A [K10435]
  120761526: myeloperoxidase [K10789; EC 1.11.2.2]
  MPO (120761527): myeloperoxidase [K10789; EC 1.11.2.2]
  SEC61A2 (120751620): protein transport protein Sec61 subunit alpha [K10956]
  SEC61A1 (120758227): protein transport protein Sec61 subunit alpha [K10956]
  ANPEP (120758959): LOW QUALITY PROTEIN: aminopeptidase N [K11140; EC 3.4.11.2]
  HGS (120760950): hepatocyte growth factor-regulated tyrosine kinase substrate isoform X1 [K12182]
  EEA1 (120751441): early endosome antigen 1 isoform X1 [K12478]
  NOS1 (120760593): nitric oxide synthase 1 isoform X1 [K13240; EC 1.14.13.39]
  VAMP2 (120757219): vesicle-associated membrane protein 2 [K13504]
  VAMP3 (120762289): vesicle-associated membrane protein 3 [K13505]
  STX12 (120763168): syntaxin-12 [K13813]
  RILP (120761422): rab-interacting lysosomal protein isoform X1 [K13883]
  MARCO (120755288): macrophage receptor MARCO [K13884]
  SCARB1 (120760494): scavenger receptor class B member 1 isoform X1 [K13885]
  LYZ (120762787): lysozyme C [K13915; EC 3.2.1.17]
  ALB (120752660): serum albumin [K16141]
  ACTR1A (120756150): centractin [K16575]
  ACTR10 (120754272): actin-related protein 10 [K16576]
  THBS1 (120754021): thrombospondin-1 [K16857]
  ATG16L1 (120756992): autophagy-related protein 16-1 isoform X1 [K17890]
  RUBCN (120756930): run domain Beclin-1-interacting and cysteine-rich domain-containing protein isoform X1 [K19330]
  RABGEF1 (120761335): rab5 GDP\/GTP exchange factor isoform X1 [K20131]
  OSBPL1A (120751582): oxysterol-binding protein-related protein 1 isoform X1 [K20174]
  OSBPL2 (120759951): oxysterol-binding protein-related protein 2 [K20174]
  VPS11 (120762488): vacuolar protein sorting-associated protein 11 homolog isoform X1 [K20179]
  VPS16 (120748360): LOW QUALITY PROTEIN: vacuolar protein sorting-associated protein 16 homolog [K20180]
  VPS18 (120754008): vacuolar protein sorting-associated protein 18 homolog [K20181]
  VPS33A (120760452): vacuolar protein sorting-associated protein 33A [K20182]
  VPS39 (120754151): vam6/Vps39-like protein isoform X1 [K20183]
  120748214: vacuolar fusion protein MON1 homolog B-like isoform X1 [K20195]
  MON1A (120758090): vacuolar fusion protein MON1 homolog A [K20195]
  UVRAG (120749096): UV radiation resistance-associated gene protein isoform X2 [K21249]
  CYBB (120748694): cytochrome b-245 heavy chain [K21421; EC 1.-.-.-]
  HVCN1 (120760519): voltage-gated hydrogen channel 1 [K22644]
  DNM2 (120764727): LOW QUALITY PROTEIN: dynamin-2 [K23484; EC 3.6.5.5]
  CCZ1 (120759691): vacuolar fusion protein CCZ1 homolog isoform X1 [K27045]
  GAPVD1 (120761587): GTPase-activating protein and VPS9 domain-containing protein 1 isoform X1 [K27566]
